Organism: Bipolaricaulis sanaerobius (SeqCode). Proteins placed by automatic annotation (unreviewed entries).

Sub-pathway: AMP from IMP
Step 1 of 2: adenylosuccinate synthase (EC 6.3.4.4). Genes: purA (BARAN1_0417, A0A2X3KJ79)
  IMP + L-aspartate + GTP = N(6)-(1,2-dicarboxyethyl)-AMP + GDP + phosphate + 2 H(+) [RHEA:15753]
Step 2 of 2: adenylosuccinate lyase (EC 4.3.2.2). Genes: purB (BARAN1_0419, A0A2X3MKM9)
  N(6)-(1,2-dicarboxyethyl)-AMP = fumarate + AMP [RHEA:16853]
  (2S)-2-[5-amino-1-(5-phospho-beta-D-ribosyl)imidazole-4-carboxamido]succinate = 5-amino-1-(5-phospho-beta-D-ribosyl)imidazole-4-carboxamide + fumarate [RHEA:23920]

Pathway: AMP biosynthesis via de novo pathway (purine metabolism) in Bipolaricaulis sanaerobius (SeqCode).
